Organism: Halothiobacillus neapolitanus c2. Proteins placed by automatic annotation (unreviewed entries).

Member: anhydro-N-acetylmuramic acid kinase (EC 2.7.1.170). Genes: anmK (Hneap_2140, D0KW54)
  1,6-anhydro-N-acetyl-beta-muramate + ATP + H2O = N-acetyl-D-muramate 6-phosphate + ADP + H(+) [RHEA:24952]
Member: UDP-N-acetylmuramate L-alanyl-gamma-D-glutamyl-meso-2,6-diaminoheptanedioate ligase (EC 6.3.2.45). Genes: mpl (Hneap_0301, D0KXF0)
  UDP-N-acetyl-alpha-D-muramate + L-alanyl-gamma-D-glutamyl-meso-2,6-diaminopimelate + ATP = UDP-N-acetyl-alpha-D-muramoyl-L-alanyl-gamma-D-glutamyl-meso-2,6-diaminopimelate + ADP + phosphate + H(+) [RHEA:29563]
Other members. Genes: nagZ (Hneap_1398, D0L0K9)

Pathway: peptidoglycan recycling (cell wall biogenesis) in Halothiobacillus neapolitanus c2.
